Selenocompound metabolism in Kluyveromyces lactis
Subsystem of ecModel_batch_curated (Yeast-Species-GEMs, ec_Kluyveromyces_lactis_GEM), a genome-scale metabolic model of Kluyveromyces lactis. It holds 14 reactions and 15 genes.

- ATP + L-methionine + tRNA(Met) -> AMP + diphosphate + Met-tRNA(Met) in the mitochondrion. methionyl-tRNA synthetase (EC 6.1.1.10), encoded by MSM1 [Q6CJY6_KLULA].
- H+ + NADPH + TRX1 disulphide -> NADP(+) + TRX1 in the cytoplasm. thioredoxin reductase (NADPH) (EC 1.8.1.9), encoded by (TRR1 [YDR353W] and TRX2 [Q6CN03_KLULA]) or (TRR1 [YDR353W] and TRX1 [YLR043C]) or TRR1 [YDR353W].
- ATP + H+ + sulphate + 1.1384e-05 prot_Q6CNU6 -> 5'-adenylyl sulfate + diphosphate in the cytoplasm. sulfate adenylyltransferase (No1), encoded by MET3 [MET3_KLULA].
- H+ + NADPH + TRX1 disulphide -> pmet_r_1039 in the mitochondrion. thioredoxin reductase (NADPH) (arm), encoded by (TRX3 [Q6CKI8_KLULA] and TRR2 [TRXB_KLULA]) or (TRX3 [Q6CKI8_KLULA] and GLR1 [GSHR_KLULA]).
- pmet_r_1039 [mitochondrion] + 8.3417e-06 prot_Q6CKI8 [cytoplasm] + 8.3417e-06 prot_Q6HA24 [cytoplasm] -> NADP(+) [mitochondrion] + TRX1 [mitochondrion]. thioredoxin reductase (NADPH) (No1), encoded by TRX3 [Q6CKI8_KLULA] and TRR2 [TRXB_KLULA].
- 3.0864e-07 prot_Q6HA23 [cytoplasm] + pmet_r_1039 [mitochondrion] + 3.0864e-07 prot_Q6CKI8 [cytoplasm] -> NADP(+) [mitochondrion] + TRX1 [mitochondrion]. thioredoxin reductase (NADPH) (No2), encoded by TRX3 [Q6CKI8_KLULA] and GLR1 [GSHR_KLULA].
- 5-methyltetrahydropteroyltri-L-glutamic acid + L-homocysteine -> L-methionine + tetrahydropteroyltri-L-glutamic acid in the cytoplasm. 5-methyltetrahydropteroyltriglutamate-homocysteine S-methyltransferase (EC 2.1.1.14), encoded by MET6 [Q6CMI0_KLULA].
- ATP + L-methionine + tRNA(Met) -> AMP + diphosphate + Met-tRNA(Met) in the cytoplasm. methionyl-tRNA synthetase (EC 6.1.1.10), encoded by MES1 [Q6CXB8_KLULA].
- H2O + L-cystathionine -> ammonium + L-homocysteine + pyruvate in the cytoplasm. cystathionine b-lyase (EC 4.4.1.8), encoded by STR3 [Q6CSX8_KLULA].
- 5-methyltetrahydrofolate + L-homocysteine -> H+ + L-methionine + THF in the cytoplasm. methionine synthase (EC 2.1.1.14), encoded by MET6 [Q6CMI0_KLULA].
- H2O + L-cystathionine -> 2-oxobutanoate + ammonium + L-cysteine in the cytoplasm. cystathionine g-lyase (EC 4.4.1.1), encoded by CYS3 [Q6CKV1_KLULA].
- L-cysteine + O-acetyl-L-homoserine -> acetate + H+ + L-cystathionine in the cytoplasm. cystathionine gamma-synthase (EC 2.5.1.48), encoded by STR2 [YJR130C].
- H+ + L-cystathionine + succinate -> L-cysteine + O-succinyl-L-homoserine in the cytoplasm. O-succinylhomoserine lyase (L-cysteine) (reversible) (EC 4.4.1.1), encoded by YLL058W or YML082W [Q6CWG2_KLULA] or CYS3 [Q6CKV1_KLULA].
- L-cysteine + O-succinyl-L-homoserine -> H+ + L-cystathionine + succinate in the cytoplasm. O-succinylhomoserine lyase (L-cysteine) (EC 4.4.1.1), encoded by YLL058W or YML082W [Q6CWG2_KLULA] or CYS3 [Q6CKV1_KLULA].